Organism: Aquitalea aquatica. Proteins placed by automatic annotation (unreviewed entries).

Member. Genes: hypF (H2Z84_04175, A0A838Y105)
  C-terminal L-cysteinyl-[HypE protein] + carbamoyl phosphate + ATP + H2O = C-terminal S-carboxamide-L-cysteinyl-[HypE protein] + AMP + phosphate + diphosphate + H(+) [RHEA:55636]

Pathway: [NiFe] hydrogenase maturation (protein modification) in Aquitalea aquatica.
